Protein neddylation in Scheffersomyces stipitis CBS 6054

Class: Protein modification. Proteins placed by automatic annotation (unreviewed entries).

Other members. Genes: PICST_46734 (A3LUU1), PICST_62196 (A3LX01)
